Pathway: Nicotinate and nicotinamide metabolism - Macrococcoides canis
KEGG pathway mcak00760
Organism: Macrococcoides canis (Prokaryotes > Bacteria > Bacilli > Macrococcoides)
Derived from the reference map by orthology, which does not show that the pathway is active here.
Class: Metabolism > Metabolism of cofactors and vitamins

## NAD biosynthesis, aspartate => quinolinate => NAD (module M00115, complete in this genome)
1) L-Aspartate => Iminoaspartate. L-Aspartate + Oxygen <=> Iminoaspartate + Hydrogen peroxide (R00481, EC 1.4.3.16). Catalysed by L-aspartate oxidase: nadB (MCCS_04560).
2) Iminoaspartate => Quinolinate. Quinolinate + 2 H2O + Orthophosphate <=> Iminoaspartate + Glycerone phosphate (R04292, EC 2.5.1.72). Catalysed by quinolinate synthase: nadA (MCCS_04580).
3) Quinolinate => Nicotinate D-ribonucleotide. Nicotinate D-ribonucleotide + Diphosphate + CO2 <=> Quinolinate + 5-Phospho-alpha-D-ribose 1-diphosphate (R03348, EC 2.4.2.19). Catalysed by nicotinate-nucleotide pyrophosphorylase (carboxylating): nadC (MCCS_04570).
4) Nicotinate D-ribonucleotide <=> Deamino-NAD+. ATP + Nicotinate D-ribonucleotide <=> Diphosphate + Deamino-NAD+ (R03005, EC 2.7.7.1, 2.7.7.18). Catalysed by nicotinate-nucleotide adenylyltransferase: nadD (MCCS_15750); HTH-type transcriptional regulator, transcriptional repressor of NAD biosynthesis genes: nadR_2 (MCCS_18650).
5) Deamino-NAD+ => NAD+. ATP + Deamino-NAD+ + Ammonia <=> AMP + Diphosphate + NAD+ (R00189, EC 6.3.1.5). Catalysed by NAD+ synthase: nadE (MCCS_21070).

## Further reactions
* Succinate semialdehyde => Succinate. Succinate semialdehyde + NAD+ + H2O <=> Succinate + NADH + H+ (R00713, EC 1.2.1.16). Catalysed by succinate-semialdehyde dehydrogenase / glutarate-semialdehyde dehydrogenase: davD (MCCS_02750).
* Succinate semialdehyde => Succinate. Succinate semialdehyde + NADP+ + H2O <=> Succinate + NADPH + H+ (R00714, EC 1.2.1.16, 1.2.1.79). Catalysed by succinate-semialdehyde dehydrogenase / glutarate-semialdehyde dehydrogenase: davD.
* Nicotinate D-ribonucleotide <=> Nicotinate. Nicotinate D-ribonucleotide + Diphosphate + ADP + Orthophosphate <=> Nicotinate + 5-Phospho-alpha-D-ribose 1-diphosphate + ATP + H2O + H+ (R01724, EC 6.3.4.21). Catalysed by nicotinate phosphoribosyltransferase: pncB2 (MCCS_21080).
* Nicotinate D-ribonucleotide => Nicotinate D-ribonucleoside. Nicotinate D-ribonucleotide + H2O <=> Nicotinate D-ribonucleoside + Orthophosphate (R03346, EC 3.1.3.5). Catalysed by 5'-nucleotidase: yfkN_1 (MCCS_07640).
* Nicotinate D-ribonucleoside <=> Nicotinate. Nicotinate D-ribonucleoside + Orthophosphate <=> Nicotinate + alpha-D-Ribose 1-phosphate + H+ (R02295, EC 2.4.2.1). Catalysed by purine-nucleoside phosphorylase: deoD (MCCS_02400).
* Nicotinamide D-ribonucleotide <=> NAD+. ATP + Nicotinamide D-ribonucleotide <=> Diphosphate + NAD+ (R00137, EC 2.7.7.1, 2.7.7.18). Catalysed by nicotinate-nucleotide adenylyltransferase: nadD; HTH-type transcriptional regulator, transcriptional repressor of NAD biosynthesis genes: nadR_2.
* NAD+ => NADP+. ATP + NAD+ <=> ADP + NADP+ (R00104, EC 2.7.1.23). Catalysed by NAD+ kinase: ppnK_2 (MCCS_17980), ppnK_1 (MCCS_08450).
* NAD+ => Nicotinamide. NAD+ + Histone N6-acetyl-L-lysine + H2O <=> Nicotinamide + Histone-L-lysine + O-Acetyl-ADP-ribose + H+ (R10633, EC 2.3.1.286). Catalysed by NAD-dependent protein deacetylase/lipoamidase: cobB (MCCS_17110).
* NAD+ => Nicotinamide. NAD+ + Protein N6-acetyl-L-lysine + H2O <=> Nicotinamide + Protein lysine + O-Acetyl-ADP-ribose + H+ (R10634, EC 2.3.1.286). Catalysed by NAD-dependent protein deacetylase/lipoamidase: cobB.
* Nicotinamide D-ribonucleotide => Nicotinamide-beta-riboside. Nicotinamide D-ribonucleotide + H2O <=> Nicotinamide-beta-riboside + Orthophosphate (R02323, EC 3.1.3.5). Catalysed by 5'-nucleotidase: yfkN_1.
* Nicotinamide-beta-riboside <=> Nicotinamide. Nicotinamide-beta-riboside + Orthophosphate <=> Nicotinamide + alpha-D-Ribose 1-phosphate (R02294, EC 2.4.2.1). Catalysed by purine-nucleoside phosphorylase: deoD.
* Nicotinamide-beta-riboside => Nicotinamide D-ribonucleotide. ATP + Nicotinamide-beta-riboside <=> ADP + Nicotinamide D-ribonucleotide (R02324, EC 2.7.1.22). Catalysed by HTH-type transcriptional regulator, transcriptional repressor of NAD biosynthesis genes: nadR_2.

## Modules complete in this genome
* NAD biosynthesis, aspartate => quinolinate => NAD (M00115)
